7-cyano-7-deazaguanine biosynthesis in Lactiplantibacillus fabifermentans DSM 21115

Class: Purine metabolism. Proteins placed by automatic annotation (unreviewed entries).

Member: 6-carboxytetrahydropterin synthase (EC 4.1.2.50). Genes: DY78_GL001248 (A0A0R2NHX4)
  7,8-dihydroneopterin 3'-triphosphate + H2O = 6-carboxy-5,6,7,8-tetrahydropterin + triphosphate + acetaldehyde + 2 H(+) [RHEA:27966]
